(R)-pantothenate biosynthesis in Undibacterium pigrum

Class: Cofactor biosynthesis. Proteins placed by automatic annotation (unreviewed entries).

Sub-pathway: (R)-pantoate from 3-methyl-2-oxobutanoate
Step 1 of 2: 3-methyl-2-oxobutanoate hydroxymethyltransferase (EC 2.1.2.11). Genes: panB (DFR42_105228, A0A318J7C9)
  (6R)-5,10-methylene-5,6,7,8-tetrahydrofolate + 3-methyl-2-oxobutanoate + H2O = 2-dehydropantoate + (6S)-5,6,7,8-tetrahydrofolate [RHEA:11824]
Step 2 of 2: 2-dehydropantoate 2-reductase (EC 1.1.1.169). Genes: DFR42_103344 (A0A318J7N9)
  (R)-pantoate + NADP(+) = 2-dehydropantoate + NADPH + H(+) [RHEA:16233]

Sub-pathway: beta-alanine from L-aspartate
Step 1 of 1: aspartate 1-decarboxylase (EC 4.1.1.11). Genes: panD (DFR42_103100, A0A318J4X1)
  L-aspartate + H(+) = beta-alanine + CO2 [RHEA:19497]

Sub-pathway: (R)-pantothenate from (R)-pantoate and beta-alanine
Step 1 of 1: pantoate--beta-alanine ligase (AMP-forming) (EC 6.3.2.1). Genes: panC (DFR42_1011228, A0A318JJN2)
  (R)-pantoate + beta-alanine + ATP = (R)-pantothenate + AMP + diphosphate + H(+) [RHEA:10912]
